One subsystem of EMBL GEMs Tranquillimonas alkanivorans DSM 19547, a genome-scale metabolic model of Tranquillimonas alkanivorans DSM 19547: 18 reactions and 17 genes.
The model file names no subsystems; reactions are grouped by the subsystem or pathway that their identifiers have in BiGG, VMH, KEGG or MetaCyc, so a group may be only a fragment of its pathway.

1. Acetolactate synthase, EC 2.2.1.6
   H+ + 2 Pyruvate → (S)-2-Acetolactate + CO2  (cytosol)
   Genes: WP_093418547.1 and WP_093418696.1

2. Ketol-acid reductoisomerase (2,3-dihydroxy-3-methylbutanoate), EC 1.1.1.86
   (R)-2,3-Dihydroxy-3-methylbutanoate + NADP+ ⇌ (S)-2-Acetolactate + H+ + NADPH  (cytosol)
   Genes: WP_093416418.1

3. Dihydroxy-acid dehydratase (2,3-dihydroxy-3-methylbutanoate), EC 4.2.1.9
   (R)-2,3-Dihydroxy-3-methylbutanoate → 3-Methyl-2-oxobutanoate + H2O  (cytosol)
   Genes: WP_093420614.1 or WP_093425423.1

4. 2-isopropylmalate synthase, EC 2.3.3.13
   3-Methyl-2-oxobutanoate + Acetyl-CoA + H2O → 3-Carboxy-3-hydroxy-4-methylpentanoate + CoA + H+  (cytosol)
   Genes: WP_093418779.1 or WP_093421775.1

5. 2-isopropylmalate hydratase, EC 4.2.1.33
   2-Isopropylmaleate + H2O ⇌ 3-Carboxy-3-hydroxy-4-methylpentanoate  (cytosol)
   Genes: WP_093420161.1 or (WP_093420158.1 and WP_093420161.1)

6. Valine dehydrogenase, EC 1.4.1.23, 1.4.1.9
   H2O + NAD+ + L-Valine ⇌ 3-Methyl-2-oxobutanoate + H+ + NADH + Ammonium  (cytosol)
   Genes: WP_093419979.1

7. Valine transaminase, EC 2.6.1.6
   2-Oxoglutarate + L-Valine ⇌ 3-Methyl-2-oxobutanoate + L-Glutamate  (cytosol)
   Genes: WP_093420256.1 or WP_093424429.1

8. Isoleucine transaminase, EC 2.6.1.42
   2-Oxoglutarate + L-Isoleucine ⇌ (S)-3-Methyl-2-oxopentanoate + L-Glutamate  (cytosol)
   Genes: WP_093420256.1 or WP_093424429.1

9. Leucine transaminase, EC 2.6.1.67
   2-Oxoglutarate + L-Leucine ⇌ 4-Methyl-2-oxopentanoate + L-Glutamate  (cytosol)
   Genes: WP_093420256.1

10. Leucine transaminase (irreversible), EC 2.6.1.67
   4-Methyl-2-oxopentanoate + L-Glutamate → 2-Oxoglutarate + L-Leucine  (cytosol)
   Genes: WP_093420256.1 or WP_093420347.1 or WP_093422670.1 or WP_093424429.1

11. L leucine dehydrogenase, EC 1.4.1.9
   H2O + L-Leucine + NAD+ ⇌ 4-Methyl-2-oxopentanoate + H+ + NADH + Ammonium  (cytosol)
   Genes: WP_093419979.1

12. 3-isopropylmalate dehydrogenase, EC 1.1.1.85
   3-Carboxy-2-hydroxy-4-methylpentanoate + NAD+ → 3-Carboxy-4-methyl-2-oxopentanoate + H+ + NADH  (cytosol)
   Genes: WP_093420153.1

13. 2-Oxo-4-methyl-3-carboxypentanoate decarboxylation, EC 1.1.1.85
   3-Carboxy-4-methyl-2-oxopentanoate + H+ → 4-Methyl-2-oxopentanoate + CO2  (cytosol)
   Genes: none (spontaneous)

14. 3-isopropylmalate dehydratase, EC 4.2.1.33
   3-Carboxy-2-hydroxy-4-methylpentanoate ⇌ 2-Isopropylmaleate + H2O  (cytosol)
   Genes: WP_093420161.1 or (WP_093420158.1 and WP_093420161.1)

15. L-threonine deaminase, EC 4.3.1.19
   L-Threonine → 2-Oxobutanoate + Ammonium  (cytosol)
   Genes: WP_093416681.1 or WP_093417494.1

16. 2-aceto-2-hydroxybutanoate synthase, EC 2.2.1.6
   2-Oxobutanoate + H+ + Pyruvate → (S)-2-Aceto-2-hydroxybutanoate + CO2  (cytosol)
   Genes: WP_093418547.1 and WP_093418696.1

17. Ketol-acid reductoisomerase (2-Acetolactate), EC 1.1.1.86
   (S)-2-Aceto-2-hydroxybutanoate + H+ + NADPH ⇌ (R)-2,3-Dihydroxy-3-methylpentanoate + NADP+  (cytosol)
   Genes: WP_093416418.1

18. Dihydroxy-acid dehydratase (2,3-dihydroxy-3-methylpentanoate), EC 4.2.1.9
   (R)-2,3-Dihydroxy-3-methylpentanoate → (S)-3-Methyl-2-oxopentanoate + H2O  (cytosol)
   Genes: WP_093420614.1 or WP_093425423.1

Subsystem: Valine, leucine, and isoleucine metabolism